# Glycerolipid metabolism - Fodinisporobacter ferrooxydans
KEGG pathway ffe00561
Organism: Fodinisporobacter ferrooxydans (Prokaryotes > Bacteria > Bacilli > Fodinisporobacter)
The steps and any description are KEGG's general ones. This genome's genes are matched to them by orthology.
Only part of this genome's gene assignments is listed here.
Class: Metabolism > Lipid metabolism

Reactions
- Glycerol => sn-Glycerol 3-phosphate. ATP + Glycerol <=> ADP + sn-Glycerol 3-phosphate (R00847, EC 2.7.1.30). Catalysed by glycerol kinase: glpK (LSG31_22955).
- Acyl phosphate + sn-Glycerol 3-phosphate => 1-Acyl-sn-glycerol 3-phosphate. Acyl phosphate + sn-Glycerol 3-phosphate <=> 1-Acyl-sn-glycerol 3-phosphate + Orthophosphate (R12241, EC 2.3.1.275). Catalysed by acyl phosphate:glycerol-3-phosphate acyltransferase: plsY (LSG31_17935).
- 1,2-Diacyl-sn-glycerol => 3-D-Glucosyl-1,2-diacylglycerol. UDP-glucose + 1,2-Diacyl-sn-glycerol <=> UDP + 3-D-Glucosyl-1,2-diacylglycerol (R02689, EC 2.4.1.315). Catalysed by processive 1,2-diacylglycerol beta-glucosyltransferase: LSG31_02125, LSG31_04890.
- 3-D-Glucosyl-1,2-diacylglycerol => Diglucosyldiacylglycerol. 3-D-Glucosyl-1,2-diacylglycerol + UDP-glucose <=> Diglucosyldiacylglycerol + UDP (R04377, EC 2.4.1.315). Catalysed by processive 1,2-diacylglycerol beta-glucosyltransferase: LSG31_02125, LSG31_04890.
- Diglucosyldiacylglycerol => Glycerophosphoglycoglycerolipid. Phosphatidylglycerol + Diglucosyldiacylglycerol <=> 1,2-Diacyl-sn-glycerol + Glycerophosphoglycoglycerolipid (R05081, EC 2.7.8.20). Catalysed by lipoteichoic acid synthase: LSG31_01155.
- alpha-Kojibiosyldiacylglycerol => Glycerophosphoglycoglycerolipid. Phosphatidylglycerol + alpha-Kojibiosyldiacylglycerol <=> 1,2-Diacyl-sn-glycerol + Glycerophosphoglycoglycerolipid (R10849, EC 2.7.8.20). Catalysed by lipoteichoic acid synthase: LSG31_01155.
- Glycerone => Glycerone phosphate. Phosphoenolpyruvate + Glycerone <=> Pyruvate + Glycerone phosphate (R01012, EC 2.7.1.121). Catalysed by phosphoenolpyruvate---glycerone phosphotransferase subunit DhaK: dhaK (LSG31_21565); phosphoenolpyruvate---glycerone phosphotransferase subunit DhaL: dhaL (LSG31_21560).
- D-Glyceraldehyde <=> D-Glycerate. D-Glyceraldehyde + NAD+ + H2O <=> D-Glycerate + NADH + H+ (R01752, EC 1.2.1.3). Catalysed by aldehyde dehydrogenase (NAD+): LSG31_05640.
- D-Glycerate => 2-Phospho-D-glycerate. D-Glycerate + ATP <=> 2-Phospho-D-glycerate + ADP (R08572, EC 2.7.1.165). Catalysed by glycerate 2-kinase: LSG31_01615, LSG31_10890.
- Acyl-[acyl-carrier protein] => Acyl phosphate. Acyl-[acyl-carrier protein] + Orthophosphate <=> Acyl phosphate + Acyl-carrier protein (R12240, EC 2.3.1.274). Catalysed by phosphate acyltransferase: plsX (LSG31_15040).
